Fatty acid biosynthesis in Thermanaeromonas toyohensis ToBE

Class: Lipid metabolism. Proteins placed by automatic annotation (unreviewed entries).

Member: beta-ketoacyl-[acyl-carrier-protein] synthase III (EC 2.3.1.180); branched-chain beta-ketoacyl-[acyl-carrier-protein] synthase (EC 2.3.1.300). Genes: fabH (SAMN00808754_1114, A0A1W1VN75)
  malonyl-[ACP] + acetyl-CoA + H(+) = 3-oxobutanoyl-[ACP] + CO2 + CoA [RHEA:12080]
  2-methylpropanoyl-CoA + malonyl-[ACP] + H(+) = 4-methyl-3-oxopentanoyl-[ACP] + CO2 + CoA [RHEA:42268]
  3-methylbutanoyl-CoA + malonyl-[ACP] + H(+) = 5-methyl-3-oxohexanoyl-[ACP] + CO2 + CoA [RHEA:42272]
  (2S)-2-methylbutanoyl-CoA + malonyl-[ACP] + H(+) = (4S)-4-methyl-3-oxohexanoyl-[ACP] + CO2 + CoA [RHEA:42276]
Member: 3-oxoacyl-[acyl-carrier-protein] reductase (EC 1.1.1.100). Genes: SAMN00808754_0601 (A0A1W1VGZ9), SAMN00808754_1117 (A0A1W1VN53), SAMN00808754_2794 (A0A1W1W0V1)
  a (3R)-hydroxyacyl-[ACP] + NADP(+) = a 3-oxoacyl-[ACP] + NADPH + H(+) [RHEA:17397]
Member: beta-ketoacyl-[acyl-carrier-protein] synthase I (EC 2.3.1.41); beta-ketoacyl-[acyl-carrier-protein] synthase II (EC 2.3.1.179). Genes: SAMN00808754_1119 (A0A1W1VN99)
  a fatty acyl-[ACP] + malonyl-[ACP] + H(+) = a 3-oxoacyl-[ACP] + holo-[ACP] + CO2 [RHEA:22836]
  (9Z)-hexadecenoyl-[ACP] + malonyl-[ACP] + H(+) = 3-oxo-(11Z)-octadecenoyl-[ACP] + holo-[ACP] + CO2 [RHEA:55040]
Other members. Genes: acpP (SAMN00808754_1118, A0A1W1VNK9), SAMN00808754_2423 (A0A1W1VYX5)
